Trehalose degradation II

Organism: Digitaria exilis
Source: Plant Reactome R-DEX-1119601; GO: trehalose catabolic process (GO:0005993)

Inferred computationally, by protein orthology, from the curated rice pathway; names of forms and residue numbers follow that pathway's proteins.

Parent pathway: Carbohydrate metabolism

Steps in order:

1. alpha,alpha-trehalase
H2O + alpha,alpha'-trehalose => 2 beta-D-glucose
Takes place in: cytosol
Catalysed by: Homologues of trehalase (LOC_OS10G37660), alpha,alpha-trehalase activity (EC 3.2.1.28)
Where:
  beta-D-glucose = D-glucopyranose
  Homologues of trehalase (LOC_OS10G37660) = any of Dexi9B01G0030010, Dexi9A01G0031140
Followed by: step 2

2. Glucokinase
beta-D-glucose + ATP => beta-D-glucose-6-phosphate + ADP + H+
Takes place in: cytosol
Catalysed by: Mannokinase, glucokinase activity (EC 2.7.1.2)
Where:
  Mannokinase = any of Homologues of hexokinase 3 (LOC_OS01G71320), Homologues of HXK10
  Homologues of hexokinase 3 (LOC_OS01G71320) = any of Dexi5B01G0038240, Dexi5A01G0038350
  Homologues of HXK10 = any of Dexi3B01G0026410, Dexi3A01G0025780

Participating genes (6): Dexi3A01G0025780, Dexi3B01G0026410, Dexi5A01G0038350, Dexi5B01G0038240, Dexi9A01G0031140, Dexi9B01G0030010